1,2-propanediol degradation in marine gamma proteobacterium HTCC2143

Class: Polyol metabolism. Proteins placed by automatic annotation (unreviewed entries).

Member: acetate kinase (EC 2.7.2.1). Genes: ackA (GP2143_16821, A0Y9Y4)
  acetate + ATP = acetyl phosphate + ADP [RHEA:11352]
